Organism: Punica granatum
Source: MapMan bin assignment (PLAZA 5.0)

Genes assigned to this bin (1):
- PGR119G1122

MapMan bin: Cell cycle organisation > mitosis and meiosis > metaphase to anaphase transition > Anaphase-Promoting Complex/Cyclosome (APC/C)-dependent ubiquitination > E2 ubiquitin-conjugating protein
Identifier: 13.3.3.1.2
Parent bin: Cell cycle organisation > mitosis and meiosis > metaphase to anaphase transition > Anaphase-Promoting Complex/Cyclosome (APC/C)-dependent ubiquitination
